1,4-dihydroxy-2-naphthoate biosynthesis in Hyunsoonleella flava

Class: Quinol/quinone metabolism. Proteins placed by automatic annotation (unreviewed entries).

Sub-pathway: 1,4-dihydroxy-2-naphthoate from chorismate
Step 2 of 7: 2-succinyl-5-enolpyruvyl-6-hydroxy-3-cyclohexene-1-carboxylic-acid synthase (EC 2.2.1.9). Genes: menD (EYD45_07400, A0A4V2JA70)
  isochorismate + 2-oxoglutarate + H(+) = 5-enolpyruvoyl-6-hydroxy-2-succinyl-cyclohex-3-ene-1-carboxylate + CO2 [RHEA:25593]
Step 6 of 7: 1,4-dihydroxy-2-naphthoyl-CoA synthase (EC 4.1.3.36). Genes: menB (EYD45_01990, A0A4Q9FHW1)
  2-succinylbenzoyl-CoA + H(+) = 1,4-dihydroxy-2-naphthoyl-CoA + H2O [RHEA:26562]
